Clusters of the STRING functional association network
Organism: Ovis aries

MyoD family inhibitor, and Serpentine type 7TM GPCR chemoreceptor Srsx: MDFIC, OR52N2, LOC101121706, LOC101113314, W5QBA8_SHEEP
Mixed, incl. Ferlin A-domain, and Regulation of microvillus organization: PAPLN, PRR16, GDF10, MYOF, FSCN1, IPCEF1, W5P4U6_SHEEP, PPP1R14B, VWA8, FAM78B, FER1L5, NEK10, SPPL2B, PCDHGA2, RUFY4, VIL1
Mixed, incl. RUN domain, and Protein FAM78: PAPLN, PRR16, GDF10, MYOF, FSCN1, FAM78B, SPPL2B, PCDHGA2, RUFY4, VIL1
Mixed, incl. RUN domain, and Protein FAM78: FAM78B, SPPL2B, PCDHGA2, RUFY4, VIL1
Mixed, incl. Bone morphogenetic protein 3/3B, and Domain of unknown function (DUF4589): PAPLN, PRR16, GDF10, MYOF, FSCN1
Mixed, incl. ATPase, dynein-related, AAA domain, and Monocyte activation involved in immune response: IPCEF1, W5P4U6_SHEEP, PPP1R14B, VWA8, FER1L5, NEK10
Mixed, incl. CCDC85 family, and Transmembrane protein 132: CCDC85C, KIAA1841, CCDC92, W5NV51_SHEEP, CCDC85A, ARHGAP21, ZDHHC18, W5P367_SHEEP, SAPCD1, OR51I2, PAG10, ARHGAP23, LOC101106045, ZNF473, ADARB2, TMEM158, PTPN18, ZNF596, TMEM204, TMEM132D, TMEM132C, ZNF385B, KLHL4, FAM110A, OR1Q1, RUBCN
Mixed, incl. CCDC85 family, and Adenomatous polyposis coli tumour suppressor protein: CCDC85C, KIAA1841, W5NV51_SHEEP, CCDC85A, ARHGAP21, SAPCD1, OR51I2, ARHGAP23, ZNF473, TMEM158, PTPN18, TMEM204, TMEM132C, KLHL4, OR1Q1, RUBCN
Mixed, incl. Adenomatous polyposis coli tumour suppressor protein, and Tyrosine-protein phosphatase non-receptor type 12/18/22: SAPCD1, OR51I2, TMEM158, PTPN18, TMEM204, TMEM132C, OR1Q1, RUBCN
Mixed, incl. CCDC85 family, and Maintenance of Golgi location: CCDC85C, KIAA1841, W5NV51_SHEEP, CCDC85A, ARHGAP21, ARHGAP23, ZNF473, KLHL4
Mixed, incl. Transmembrane protein 132, and Coiled-coil domain-containing protein 74A/74B/92: CCDC92, ZDHHC18, W5P367_SHEEP, PAG10, LOC101106045, ADARB2, ZNF596, TMEM132D, ZNF385B, FAM110A
Transmembrane protein 132, and Coiled-coil domain-containing protein 74A/74B/92: CCDC92, W5P367_SHEEP, LOC101106045, ADARB2, TMEM132D
Mixed, incl. Pancreatic ribonuclease, and Interferon alpha/beta/delta: W5NPI0_SHEEP, SPOCD1, TRIM68, TMEM140, ZNF696, W5NUG6_SHEEP, ARL10, LOC101102259, NOP16, W5NZM9_SHEEP, W5P040_SHEEP, JPH2, EVI2A, EVI2B, CRYBG2, ASB5, W5PA91_SHEEP, RNH1, ZNF436, CUEDC1, RGS19, LOC101103376, LOC101105135, W5PG96_SHEEP, SH2D5, W5PK50_SHEEP, NR4A3, C1orf112, MSMP, W5PS54_SHEEP, LOC101113335, LOC101113761, W5PT72_SHEEP, CUTC, RNASE4, W5PTZ8_SHEEP, LOC101116991, LEAP2, ANKRD33B, W5PY77_SHEEP, W5PY87_SHEEP, W5PYB0_SHEEP, W5Q0Y7_SHEEP, ZFYVE28, AMER2, W5Q6Q8_SHEEP, HOXD8, W5QAZ3_SHEEP, TGM2, W5QBI2_SHEEP, CXorf21, LOC101112822, RNASE12, C15orf48, SLC28A2
Mixed, incl. Pancreatic ribonuclease, and Interferon alpha/beta/delta: W5NPI0_SHEEP, SPOCD1, W5NUG6_SHEEP, ARL10, LOC101102259, NOP16, W5NZM9_SHEEP, W5P040_SHEEP, JPH2, EVI2A, EVI2B, CRYBG2, ASB5, W5PA91_SHEEP, RNH1, CUEDC1, RGS19, LOC101103376, LOC101105135, W5PG96_SHEEP, SH2D5, W5PK50_SHEEP, W5PS54_SHEEP, LOC101113335, LOC101113761, W5PT72_SHEEP, CUTC, RNASE4, W5PTZ8_SHEEP, LOC101116991, LEAP2, W5PY77_SHEEP, W5PY87_SHEEP, W5PYB0_SHEEP, AMER2, W5Q6Q8_SHEEP, HOXD8, W5QAZ3_SHEEP, TGM2, CXorf21, LOC101112822, RNASE12, C15orf48
Mixed, incl. Interferon alpha/beta/delta, and Pancreatic ribonuclease: SPOCD1, ARL10, NOP16, JPH2, EVI2A, EVI2B, CRYBG2, ASB5, CUEDC1, RGS19, LOC101103376, LOC101105135, W5PG96_SHEEP, SH2D5, W5PK50_SHEEP, W5PS54_SHEEP, W5PT72_SHEEP, CUTC, LOC101116991, LEAP2, W5PY77_SHEEP, W5PY87_SHEEP, W5PYB0_SHEEP, TGM2, CXorf21, RNASE12, C15orf48
Mixed, incl. Interferon alpha/beta/delta, and Pancreatic ribonuclease: ARL10, NOP16, CRYBG2, LOC101103376, LOC101105135, W5PG96_SHEEP, W5PK50_SHEEP, W5PS54_SHEEP, W5PT72_SHEEP, LOC101116991, LEAP2, W5PY77_SHEEP, W5PY87_SHEEP, W5PYB0_SHEEP, CXorf21, RNASE12, C15orf48
Interferon alpha/beta/delta, and Ribonuclease A, active site: ARL10, NOP16, CRYBG2, LOC101103376, LOC101105135, W5PG96_SHEEP, W5PK50_SHEEP, W5PT72_SHEEP, LOC101116991, W5PY77_SHEEP, W5PY87_SHEEP, W5PYB0_SHEEP
Ribonuclease A, active site, and Interferon alpha/beta/delta: LOC101103376, LOC101105135, W5PG96_SHEEP, W5PT72_SHEEP, LOC101116991
Regulation of toll-like receptor 8 signaling pathway, and Pancreatic ribonuclease: W5PS54_SHEEP, LEAP2, CXorf21, RNASE12, C15orf48
Mixed, incl. Transcription factor S-II (TFIIS), central domain, and Tube lumen cavitation: SPOCD1, EVI2A, EVI2B, RGS19, SH2D5, TGM2
Mixed, incl. Pancreatic ribonuclease, and Butyrophilin subfamily 1/2, SPRY/PRY domain: W5NPI0_SHEEP, W5NUG6_SHEEP, LOC101102259, W5NZM9_SHEEP, W5P040_SHEEP, W5PA91_SHEEP, RNH1, LOC101113335, LOC101113761, RNASE4, W5PTZ8_SHEEP, AMER2, W5Q6Q8_SHEEP, HOXD8, W5QAZ3_SHEEP, LOC101112822
Pancreatic ribonuclease, and Butyrophilin subfamily 1/2, SPRY/PRY domain: W5NUG6_SHEEP, RNH1, LOC101113335, LOC101113761, RNASE4, W5PTZ8_SHEEP, AMER2, W5Q6Q8_SHEEP, HOXD8, W5QAZ3_SHEEP, LOC101112822
angiogenin-PRI complex, and Pancreatic ribonuclease: RNH1, LOC101113335, LOC101113761, RNASE4, W5PTZ8_SHEEP
Mixed, incl. Pyrin domain binding, and Butyrophilin subfamily 1/2, SPRY/PRY domain: W5NPI0_SHEEP, LOC101102259, W5NZM9_SHEEP, W5P040_SHEEP, W5PA91_SHEEP
Mixed, incl. Beta-microseminoprotein, and Orphan nuclear receptor: TRIM68, NR4A3, C1orf112, MSMP, ANKRD33B, W5Q0Y7_SHEEP, ZFYVE28, W5QBI2_SHEEP
Mostly uncharacterized, incl. DNA double-strand break attachment to nuclear envelope, and Structural constituent of eye lens: W5NU27_SHEEP, TMEM168, ADNP2, MARCHF9, NDRG1, W5P7G6_SHEEP, CCDC70, NUDT7, IFFO1, CCDC69, W5PFK1_SHEEP, FAM180A, ARMCX2, IFFO2, W5PP02_SHEEP, PAIP2B, GLOD5, W5PU67_SHEEP, JMJD8, ARHGAP20, C11orf53, LAYN, ZNF280C, ZNF623, C11orf87, CRYBG3-2, CRYBG3, W5Q8F9_SHEEP, MAP3K9
Mostly uncharacterized, incl. ADNP, zinc finger domain, and Polyadenylate-binding protein-interacting protein 2-like: W5NU27_SHEEP, TMEM168, ADNP2, NDRG1, CCDC70, NUDT7, CCDC69, W5PFK1_SHEEP, ARMCX2, PAIP2B, ARHGAP20, C11orf53, LAYN, ZNF280C, ZNF623, C11orf87, MAP3K9
Mixed, incl. Mitogen-activated protein (MAP) kinase kinase kinase, MLK1-4, and OCA domain: W5NU27_SHEEP, NUDT7, ARHGAP20, C11orf53, LAYN, C11orf87, MAP3K9
Mixed, incl. NDRG, and Armadillo-like: NDRG1, CCDC69, W5PFK1_SHEEP, ARMCX2, ZNF623
Mixed, incl. DNA double-strand break attachment to nuclear envelope, and FAM180 family: MARCHF9, W5P7G6_SHEEP, IFFO1, FAM180A, IFFO2, W5PP02_SHEEP, GLOD5, W5PU67_SHEEP, JMJD8, CRYBG3-2, CRYBG3, W5Q8F9_SHEEP
Mixed, incl. DNA double-strand break attachment to nuclear envelope, and Cerebellum maturation: W5P7G6_SHEEP, IFFO1, IFFO2, W5PU67_SHEEP, JMJD8, CRYBG3-2, CRYBG3
Mixed, incl. FAM180 family, and Thorax and anterior abdomen determination: MARCHF9, FAM180A, W5PP02_SHEEP, GLOD5, W5Q8F9_SHEEP
Mostly uncharacterized, incl. FAM20, C-terminal, and Hyccin: SAMD7, C11orf54, AKAP12, STKLD1, CARMIL1, SLC66A2, ZNF382, FAM20C, LMBR1, ZNF605, W5PJJ6_SHEEP, W5PJJ8_SHEEP, SMIM5, W5PL10_SHEEP, CHST4, W5PQA7_SHEEP, PXK, SPEM2, BANK1, TMEM178B, W5PZ57_SHEEP, W5PZV9_SHEEP, FAM20A, ATP10D, W5Q3B5_SHEEP, FAM126B, KRT4, RNF151, KIF21B, HDLBP, FAM210B, OTOS, PRPF38B, PAMR1, ITM2C, RIIAD1, SLC38A6
Mostly uncharacterized, incl. Hyccin, and WSK motif: C11orf54, AKAP12, CARMIL1, SLC66A2, ZNF382, LMBR1, ZNF605, SMIM5, CHST4, PXK, SPEM2, BANK1, TMEM178B, FAM20A, ATP10D, FAM126B, KRT4, RNF151, KIF21B, HDLBP, FAM210B, PRPF38B, PAMR1, ITM2C, RIIAD1, SLC38A6
Mostly uncharacterized, incl. Hyccin, and WSK motif: C11orf54, AKAP12, CARMIL1, ZNF382, LMBR1, CHST4, PXK, SPEM2, BANK1, FAM20A, ATP10D, FAM126B, KRT4, RNF151, KIF21B, HDLBP, FAM210B, PAMR1, ITM2C, SLC38A6
Mostly uncharacterized, incl. Hyccin, and WSK motif: C11orf54, AKAP12, PXK, SPEM2, BANK1, FAM20A, ATP10D, FAM126B, KIF21B, HDLBP, SLC38A6
Mixed, incl. WSK motif, and Spermatid maturation protein 1: C11orf54, AKAP12, SPEM2, KIF21B, HDLBP
Methyltransferase domain, and rRNA (adenine-N6-)-methyltransferase activity: METTL5, ZCCHC4, EEF1AKMT2, METTL7B, METTL25
Mixed, incl. Actin filament uncapping, and Lipocalin-interacting membrane receptor: CARMIL1, ZNF382, LMBR1, CHST4, KRT4, RNF151, FAM210B, PAMR1
Mixed, incl. Pre-mRNA-splicing factor 38, and Transmembrane protein 178A/B: SLC66A2, ZNF605, SMIM5, TMEM178B, PRPF38B, RIIAD1
